# Cytoskeleton organisation > plastid movement

Organism: Cucumis sativus
Source: MapMan bin assignment (MapMan store resource 536)

Cytoskeleton organisation > plastid movement > motility factor (CHUP) (1):
csav3_5g033910

Cytoskeleton organisation > plastid movement > accessory motility factor (KAC) (1):
csav3_6g045040

Cytoskeleton organisation > plastid movement > actin filament-bundling factor (THRUMIN) (1):
- csav3_5g001890

Cytoskeleton organisation > plastid movement > actin stability factor (PMI1) (1):
- csav3_4g037550

Cytoskeleton organisation > plastid movement > actin stability co-factor (PMIR) (5):
- csav3_1g040090
- csav3_1g040110
- csav3_6g032110
- csav3_ung050360
- csav3_ung050380

Cytoskeleton organisation > plastid movement > actin filament reorganisation factor (JAC1) (1):
csav3_3g044920

Cytoskeleton organisation > plastid movement > WEB1-PMI2 actin filament reorganisation complex (2):
- csav3_4g034290
- csav3_2g033850

Identifier: 20.5
Parent bin: Cytoskeleton organisation
Child terms with annotated genes: Cytoskeleton organisation > plastid movement > motility factor (CHUP) (1); Cytoskeleton organisation > plastid movement > accessory motility factor (KAC) (1); Cytoskeleton organisation > plastid movement > actin filament-bundling factor (THRUMIN) (1); Cytoskeleton organisation > plastid movement > actin stability factor (PMI1) (1); Cytoskeleton organisation > plastid movement > actin stability co-factor (PMIR) (5); Cytoskeleton organisation > plastid movement > actin filament reorganisation factor (JAC1) (1); Cytoskeleton organisation > plastid movement > WEB1-PMI2 actin filament reorganisation complex (2)
